Pathway: Carbapenem biosynthesis - Pseudoalteromonas carrageenovora
KEGG pathway pcar00332
Organism: Pseudoalteromonas carrageenovora (Prokaryotes > Bacteria > other Gammaproteobacteria > Pseudoalteromonas)
Derived from the reference map by orthology, which does not show that the pathway is active here.
Class: Metabolism > Biosynthesis of other secondary metabolites

Reactions:
* L-Glutamate => L-Glutamyl 5-phosphate. ATP + L-Glutamate <=> ADP + L-Glutamyl 5-phosphate (R00239, EC 2.7.2.11). Catalysed by glutamate 5-kinase: PC2016_0750, PC2016_2895.
* L-Glutamyl 5-phosphate => L-Glutamate 5-semialdehyde. L-Glutamate 5-semialdehyde + Orthophosphate + NADP+ <=> L-Glutamyl 5-phosphate + NADPH + H+ (R03313, EC 1.2.1.41). Catalysed by glutamate-5-semialdehyde dehydrogenase: PC2016_2894.
